# Galactose metabolism - Lacibacter sediminis
KEGG pathway lacs00052
Organism: Lacibacter sediminis (Prokaryotes > Bacteria > Bacteroidota > Lacibacter)
Genes are placed on KEGG's reference pathway by orthology. The organism may not use every step.
Class: Metabolism > Carbohydrate metabolism

Galactose degradation, Leloir pathway, galactose => alpha-D-glucose-1P (module M00632, complete in this genome):
1. D-Galactose <=> alpha-D-Galactose (R10619, EC 5.1.3.3). Catalysed by aldose 1-epimerase: H4075_11320.
2. alpha-D-Galactose => alpha-D-Galactose 1-phosphate. ATP + alpha-D-Galactose <=> ADP + alpha-D-Galactose 1-phosphate (R01092, EC 2.7.1.6). Catalysed by galactokinase: galK (H4075_10105).
3. alpha-D-Galactose 1-phosphate + UDP-glucose <=> UDP-alpha-D-galactose + D-Glucose 1-phosphate. UDP-glucose + alpha-D-Galactose 1-phosphate <=> D-Glucose 1-phosphate + UDP-alpha-D-galactose (R00955, EC 2.7.7.12). Catalysed by UDPglucose--hexose-1-phosphate uridylyltransferase: H4075_10110.
4. UDP-alpha-D-galactose <=> UDP-glucose. UDP-glucose <=> UDP-alpha-D-galactose (R00291, EC 5.1.3.2). Catalysed by UDP-glucose 4-epimerase: galE (H4075_02580).

Further reactions:
* UDP-alpha-D-galactose <=> UDP-alpha-D-galactofuranose (R00505, EC 5.4.99.9). Catalysed by UDP-galactopyranose mutase: glf (H4075_17540).
* D-Galactonate => 2-Dehydro-3-deoxy-D-galactonate. D-Galactonate <=> 2-Dehydro-3-deoxy-D-galactonate + H2O (R03033, EC 4.2.1.6). Catalysed by galactonate dehydratase: H4075_19495.
* D-Tagatose 6-phosphate <=> D-Tagatose 1,6-bisphosphate. D-Tagatose 6-phosphate + ATP <=> D-Tagatose 1,6-bisphosphate + ADP (R03236, EC 2.7.1.11). Catalysed by 6-phosphofructokinase 1: pfkA (H4075_09110); 6-phosphofructokinase 2: H4075_20335.
* D-Tagatose 6-phosphate <=> D-Tagatose 1,6-bisphosphate. CTP + D-Tagatose 6-phosphate <=> CDP + D-Tagatose 1,6-bisphosphate (R03237, EC 2.7.1.11). Catalysed by 6-phosphofructokinase 1: pfkA; 6-phosphofructokinase 2: H4075_20335.
* D-Tagatose 6-phosphate <=> D-Tagatose 1,6-bisphosphate. UTP + D-Tagatose 6-phosphate <=> UDP + D-Tagatose 1,6-bisphosphate (R03238, EC 2.7.1.11). Catalysed by 6-phosphofructokinase 1: pfkA; 6-phosphofructokinase 2: H4075_20335.
* D-Tagatose 6-phosphate <=> D-Tagatose 1,6-bisphosphate. ITP + D-Tagatose 6-phosphate <=> IDP + D-Tagatose 1,6-bisphosphate (R03239, EC 2.7.1.11). Catalysed by 6-phosphofructokinase 1: pfkA; 6-phosphofructokinase 2: H4075_20335.
* D-Galactose <=> D-Tagatose (R13545, EC 5.3.1.4). Catalysed by L-arabinose isomerase: araA (H4075_11335), H4075_15380.
* Lactose => alpha-D-Glucose + D-Galactose. Lactose + H2O <=> alpha-D-Glucose + D-Galactose (R01678, EC 3.2.1.23). Catalysed by beta-galactosidase: H4075_05580, H4075_05600, H4075_05795, H4075_07310, H4075_07350, H4075_08800, H4075_11060, H4075_11130, H4075_15315, H4075_19395.
* alpha-D-Glucose <=> alpha-D-Glucose 6-phosphate. ATP + alpha-D-Glucose <=> ADP + alpha-D-Glucose 6-phosphate (R01786, EC 2.7.1.2). Catalysed by glucokinase: H4075_10450.
* Galactan => D-Galactose. Galactan + H2O <=> D-Galactose + Galactan (R01105, EC 3.2.1.23). Catalysed by beta-galactosidase: H4075_05580, H4075_05600, H4075_05795, H4075_07310, H4075_07350, H4075_08800, H4075_11060, H4075_11130, H4075_15315, H4075_19395.
* Sucrose => D-Glucose + D-Fructose. Sucrose + H2O <=> D-Fructose + D-Glucose (R00801, EC 3.2.1.10, 3.2.1.20). Catalysed by oligo-1,6-glucosidase: H4075_20765; alpha-glucosidase: H4075_11655.
* D-Glucose 1-phosphate <=> alpha-D-Glucose 6-phosphate (R00959, EC 5.4.2.2). Catalysed by phosphoglucomutase: H4075_15725.

Modules complete in this genome:
* Galactose degradation, Leloir pathway, galactose => alpha-D-glucose-1P (M00632)
* UDP-Gal biosynthesis, Gal => UDP-Gal (M00554)
* UDP-Galf biosynthesis, UDP-Glc => UDP-Galf (M01004)
